Regulon: LOC103332064 targets
Species: Prunus mume
Database: PlantRegMap
Method: promoter scan with the factor's binding motif, no further support

Genes with the motif in their promoter (613):
CBF, ETR1, LOC103318532, LOC103318567, LOC103318576, LOC103318605, LOC103318622, LOC103318631, LOC103318641, LOC103318776, LOC103318812, LOC103318829, LOC103318928, LOC103319030, LOC103319038, LOC103319084, LOC103319095, LOC103319108, LOC103319109, LOC103319169, LOC103319187, LOC103319220, LOC103319275, LOC103319288, LOC103319315,
LOC103319340, LOC103319382, LOC103319456, LOC103319464, LOC103319483, LOC103319489, LOC103319541, LOC103319543, LOC103319547, LOC103319563, LOC103319607, LOC103319627, LOC103319732, LOC103319775, LOC103319785, LOC103319788, LOC103319928, LOC103320098, LOC103320116, LOC103320158, LOC103320182, LOC103320185, LOC103320263, LOC103320319, LOC103320394,
LOC103320424, LOC103320576, LOC103320616, LOC103320645, LOC103320664, LOC103320680, LOC103320714, LOC103320727, LOC103320734, LOC103320744, LOC103320843, LOC103320868, LOC103320871, LOC103320887, LOC103320925, LOC103320969, LOC103321034, LOC103321063, LOC103321073, LOC103321094, LOC103321230, LOC103321254, LOC103321258, LOC103321343, LOC103321371,
LOC103321418, LOC103321482, LOC103321529, LOC103321554, LOC103321610, LOC103321698, LOC103321699, LOC103321800, LOC103321815, LOC103321817, LOC103321887, LOC103321969, LOC103322091, LOC103322101, LOC103322156, LOC103322160, LOC103322203, LOC103322234, LOC103322250, LOC103322317, LOC103322356, LOC103322357, LOC103322382, LOC103322418, LOC103322425,
LOC103322429, LOC103322450, LOC103322451, LOC103322469, LOC103322474, LOC103322570, LOC103322573, LOC103322580, LOC103322680, LOC103322714, LOC103322781, LOC103322796, LOC103322805, LOC103322834, LOC103322986, LOC103323056, LOC103323133, LOC103323160, LOC103323209, LOC103323228, LOC103323279, LOC103323337, LOC103323447, LOC103323470, LOC103323505,
LOC103323542, LOC103323571, LOC103323621, LOC103323733, LOC103323805, LOC103323807, LOC103323823, LOC103323872, LOC103323904, LOC103324012, LOC103324052, LOC103324086, LOC103324087, LOC103324098, LOC103324131, LOC103324154, LOC103324157, LOC103324221, LOC103324271, LOC103324390, LOC103324587, LOC103324590, LOC103324623, LOC103324786, LOC103324789,
LOC103324845, LOC103325008, LOC103325009, LOC103325020, LOC103325027, LOC103325102, LOC103325112, LOC103325123, LOC103325199, LOC103325216, LOC103325237, LOC103325280, LOC103325316, LOC103325368, LOC103325376, LOC103325479, LOC103325502, LOC103325541, LOC103325545, LOC103325546, LOC103325609, LOC103325614, LOC103325685, LOC103325711, LOC103325719,
LOC103325763, LOC103325766, LOC103325864, LOC103325871, LOC103325893, LOC103325926, LOC103325935, LOC103325963, LOC103325970, LOC103326113, LOC103326133, LOC103326202, LOC103326258, LOC103326271, LOC103326279, LOC103326298, LOC103326355, LOC103326359, LOC103326368, LOC103326381, LOC103326394, LOC103326418, LOC103326515, LOC103326528, LOC103326595,
LOC103326606, LOC103326613, LOC103326618, LOC103326620, LOC103326681, LOC103326871, LOC103326897, LOC103326939, LOC103326967, LOC103326974, LOC103326975, LOC103327032, LOC103327033, LOC103327038, LOC103327196, LOC103327428, LOC103327447, LOC103327563, LOC103327606, LOC103327641, LOC103327687, LOC103327809, LOC103327812, LOC103327825, LOC103327832,
LOC103327833, LOC103327837, LOC103327857, LOC103327914, LOC103327946, LOC103327964, LOC103327970, LOC103327997, LOC103328014, LOC103328040, LOC103328047, LOC103328138, LOC103328150, LOC103328233, LOC103328238, LOC103328265, LOC103328317, LOC103328329, LOC103328343, LOC103328413, LOC103328721, LOC103328880, LOC103328924, LOC103329015, LOC103329255,
LOC103329257, LOC103329263, LOC103329291, LOC103329346, LOC103329362, LOC103329376, LOC103329459, LOC103329461, LOC103329502, LOC103329530, LOC103329562, LOC103329613, LOC103329650, LOC103329817, LOC103329870, LOC103329920, LOC103329977, LOC103330025, LOC103330132, LOC103330139, LOC103330310, LOC103330411, LOC103330452, LOC103330458, LOC103330470,
LOC103330519, LOC103330543, LOC103330594, LOC103330622, LOC103330666, LOC103330673, LOC103330792, LOC103330850, LOC103330867, LOC103331011, LOC103331014, LOC103331024, LOC103331087, LOC103331117, LOC103331197, LOC103331206, LOC103331238, LOC103331322, LOC103331347, LOC103331381, LOC103331392, LOC103331412, LOC103331427, LOC103331512, LOC103331600,
LOC103331603, LOC103331652, LOC103331681, LOC103331690, LOC103331704, LOC103331793, LOC103331919, LOC103331959, LOC103332030, LOC103332109, LOC103332143, LOC103332178, LOC103332265, LOC103332319, LOC103332336, LOC103332346, LOC103332547, LOC103332596, LOC103332631, LOC103332650, LOC103332663, LOC103332672, LOC103332738, LOC103332740, LOC103332764,
LOC103332780, LOC103332791, LOC103332895, LOC103332956, LOC103332963, LOC103332966, LOC103333018, LOC103333077, LOC103333139, LOC103333174, LOC103333175, LOC103333187, LOC103333274, LOC103333313, LOC103333334, LOC103333374, LOC103333389, LOC103333413, LOC103333458, LOC103333581, LOC103333645, LOC103333657, LOC103333734, LOC103333746, LOC103333804,
LOC103333921, LOC103333925, LOC103333957, LOC103334087, LOC103334088, LOC103334196, LOC103334197, LOC103334311, LOC103334379, LOC103334432, LOC103334461, LOC103334466, LOC103334632, LOC103334677, LOC103334712, LOC103334726, LOC103334811, LOC103334850, LOC103334919, LOC103334931, LOC103334987, LOC103335086, LOC103335106, LOC103335108, LOC103335123,
LOC103335154, LOC103335161, LOC103335230, LOC103335321, LOC103335384, LOC103335500, LOC103335554, LOC103335613, LOC103335683, LOC103335685, LOC103335688, LOC103335689, LOC103335709, LOC103335749, LOC103335768, LOC103335770, LOC103335785, LOC103335801, LOC103335861, LOC103335886, LOC103335898, LOC103335927, LOC103335935, LOC103335994, LOC103336130,
LOC103336168, LOC103336286, LOC103336307, LOC103336315, LOC103336330, LOC103336333, LOC103336403, LOC103336412, LOC103336430, LOC103336431, LOC103336446, LOC103336468, LOC103336509, LOC103336540, LOC103336600, LOC103336611, LOC103336653, LOC103336658, LOC103336695, LOC103336783, LOC103336805, LOC103336808, LOC103336838, LOC103336849, LOC103336894,
LOC103336988, LOC103337009, LOC103337055, LOC103337069, LOC103337071, LOC103337270, LOC103337274, LOC103337279, LOC103337282, LOC103337318, LOC103337469, LOC103337527, LOC103337556, LOC103337600, LOC103337642, LOC103337657, LOC103337688, LOC103337751, LOC103337783, LOC103337810, LOC103337819, LOC103337936, LOC103338061, LOC103338068, LOC103338110,
LOC103338297, LOC103338392, LOC103338518, LOC103338610, LOC103338635, LOC103338691, LOC103338723, LOC103338788, LOC103338874, LOC103338958, LOC103338962, LOC103338990, LOC103339044, LOC103339082, LOC103339110, LOC103339144, LOC103339191, LOC103339201, LOC103339217, LOC103339231, LOC103339233, LOC103339251, LOC103339313, LOC103339387, LOC103339418,
LOC103339436, LOC103339558, LOC103339704, LOC103339718, LOC103339906, LOC103339929, LOC103339933, LOC103339979, LOC103339985, LOC103339995, LOC103340046, LOC103340058, LOC103340125, LOC103340167, LOC103340240, LOC103340310, LOC103340340, LOC103340342, LOC103340361, LOC103340404, LOC103340479, LOC103340480, LOC103340531, LOC103340537, LOC103340549,
LOC103340565, LOC103340579, LOC103340716, LOC103340853, LOC103340875, LOC103340939, LOC103340966, LOC103341011, LOC103341063, LOC103341090, LOC103341145, LOC103341176, LOC103341272, LOC103341277, LOC103341413, LOC103341459, LOC103341467, LOC103341500, LOC103341501, LOC103341529, LOC103341540, LOC103341569, LOC103341579, LOC103341629, LOC103341841,
LOC103341933, LOC103341935, LOC103342010, LOC103342037, LOC103342077, LOC103342105, LOC103342166, LOC103342233, LOC103342294, LOC103342296, LOC103342305, LOC103342347, LOC103342410, LOC103342412, LOC103342478, LOC103342501, LOC103342516, LOC103342552, LOC103342557, LOC103342610, LOC103342634, LOC103342649, LOC103342652, LOC103342660, LOC103342678,
LOC103342719, LOC103342752, LOC103342768, LOC103342800, LOC103342965, LOC103343062, LOC103343063, LOC103343151, LOC103343198, LOC103343202, LOC103343277, LOC103343348, LOC103343734, LOC103343744, LOC103343847, LOC103343909, LOC103344258, LOC103344432, LOC103344489, LOC103344531, LOC103344561, LOC103344579, LOC103344625, LOC103344628, LOC103344629,
LOC103344708, LOC107880079, LOC107880135, LOC107880143, LOC107880144, LOC107880258, LOC107880393, LOC107880418, LOC107880432, LOC107880669, LOC107880789, LOC107880793, LOC107880812, LOC107880892, LOC107880973, LOC107881002, LOC107881004, LOC107881196, LOC107881223, LOC107881352, LOC107881433, LOC107881608, LOC107881621, LOC107881690, LOC107881753,
LOC107881863, LOC107881895, LOC107881982, TRNAD-GUC, TRNAE-UUC, TRNAG-GCC, TRNAH-GUG, TRNAK-CUU, TRNAL-AAG, TRNAR-CCG, TRNAR-UCU, TRNAS-AGA, TRNAS-GCU
